Phosphatidylcholine biosynthesis in Trichechus manatus latirostris

Class: Phospholipid metabolism. Proteins placed by automatic annotation (unreviewed entries).

Sub-pathway: phosphatidylcholine from phosphocholine
Step 1 of 2: choline-phosphate cytidylyltransferase (EC 2.7.7.15). Genes: PCYT1B (A0A2Y9DYF0), PCYT1A (A0A2Y9QYN3)
  phosphocholine + CTP + H(+) = CDP-choline + diphosphate [RHEA:18997]

Not placed at a step:
Member: phosphatidylethanolamine N-methyltransferase (EC 2.1.1.17); phosphatidyl-N-methylethanolamine N-methyltransferase (EC 2.1.1.71). Genes: PEMT (A0A2Y9RCV5)
  a 1,2-diacyl-sn-glycero-3-phosphoethanolamine + S-adenosyl-L-methionine = a 1,2-diacyl-sn-glycero-3-phospho-N-methylethanolamine + S-adenosyl-L-homocysteine + H(+) [RHEA:11164]
  a 1,2-diacyl-sn-glycero-3-phospho-N,N-dimethylethanolamine + S-adenosyl-L-methionine = a 1,2-diacyl-sn-glycero-3-phosphocholine + S-adenosyl-L-homocysteine + H(+) [RHEA:32739]
  a 1,2-diacyl-sn-glycero-3-phospho-N-methylethanolamine + S-adenosyl-L-methionine = a 1,2-diacyl-sn-glycero-3-phospho-N,N-dimethylethanolamine + S-adenosyl-L-homocysteine + H(+) [RHEA:32735]
  1-hexadecanoyl-2-(4Z,7Z,10Z,13Z,16Z,19Z-docosahexaenoyl)-sn-glycero-3-phosphoethanolamine + S-adenosyl-L-methionine = 1-hexadecanoyl-2-(4Z,7Z,10Z,13Z,16Z,19Z-docosahexaenoyl)-sn-glycero-3-phospho-N-methylethanolamine + S-adenosyl-L-homocysteine + H(+) [RHEA:70763]
  1,2-di-(9Z-octadecenoyl)-sn-glycero-3-phospho-N-methylethanolamine + S-adenosyl-L-methionine = 1,2-di-(9Z-octadecenoyl)-sn-glycero-3-phospho-N,N-dimethylethanolamine + S-adenosyl-L-homocysteine + H(+) [RHEA:46112]
  1,2-di-(9Z,12Z-octadecadienoyl)-sn-glycero-3-phosphoethanolamine + S-adenosyl-L-methionine = 1,2-di-(9Z,12Z-octadecadienoyl)-sn-glycero-3-phospho-N-methylethanolamine + S-adenosyl-L-homocysteine + H(+) [RHEA:70739]
  1,2-di-(9Z,12Z-octadecadienoyl)-sn-glycero-3-phospho-N-methylethanolamine + S-adenosyl-L-methionine = 1,2-di-(9Z,12Z-octadecadienoyl)-sn-glycero-3-phospho-N,N-dimethylethanolamine + S-adenosyl-L-homocysteine + H(+) [RHEA:70743]
  1,2-di-(9Z-octadecenoyl)-sn-glycero-3-phosphoethanolamine + S-adenosyl-L-methionine = 1,2-di-(9Z-octadecenoyl)-sn-glycero-3-phospho-N-methylethanolamine + S-adenosyl-L-homocysteine + H(+) [RHEA:70619]
  1,2-di-(9Z-octadecenoyl)-sn-glycero-3-phospho-N,N-dimethylethanolamine + S-adenosyl-L-methionine = 1,2-di-(9Z-octadecenoyl)-sn-glycero-3-phosphocholine + S-adenosyl-L-homocysteine + H(+) [RHEA:70623]
  1,2-di-(9Z,12Z,15Z-octadecatrienoyl)-sn-glycero-3-phospho-N-methylethanolamine + S-adenosyl-L-methionine = 1,2-di-(9Z,12Z,15Z-octadecatrienoyl)-sn-glycero-3-phospho-N,N-dimethylethanolamine + S-adenosyl-L-homocysteine + H(+) [RHEA:70755]
  1,2-di-(9Z,12Z-octadecadienoyl)-sn-glycero-3-phospho-N,N-dimethylethanolamine + S-adenosyl-L-methionine = 1,2-di-(9Z,12Z-octadecadienoyl)-sn-glycero-3-phosphocholine + S-adenosyl-L-homocysteine + H(+) [RHEA:70747]
  1,2-di-(9Z,12Z,15Z-octadecatrienoyl)-sn-glycero-3-phosphoethanolamine + S-adenosyl-L-methionine = 1,2-di-(9Z,12Z,15Z-octadecatrienoyl)-sn-glycero-3-phospho-N-methylethanolamine + S-adenosyl-L-homocysteine + H(+) [RHEA:70751]
  1-hexadecanoyl-2-(4Z,7Z,10Z,13Z,16Z,19Z-docosahexaenoyl)-sn-glycero-3-phospho-N,N-dimethylethanolamine + S-adenosyl-L-methionine = 1-hexadecanoyl-2-(4Z,7Z,10Z,13Z,16Z,19Z-docosahexaenoyl)-sn-glycero-3-phosphocholine + S-adenosyl-L-homocysteine + H(+) [RHEA:70771]
  1,2-di-(9Z,12Z,15Z-octadecatrienoyl)-sn-glycero-3-phospho-N,N-dimethylethanolamine + S-adenosyl-L-methionine = 1,2-di-(9Z,12Z,15Z-octadecatrienoyl)-sn-glycero-3-phosphocholine + S-adenosyl-L-homocysteine + H(+) [RHEA:70759]
  1-hexadecanoyl-2-(4Z,7Z,10Z,13Z,16Z,19Z-docosahexaenoyl)-sn-glycero-3-phospho-N-methylethanolamine + S-adenosyl-L-methionine = 1-hexadecanoyl-2-(4Z,7Z,10Z,13Z,16Z,19Z-docosahexaenoyl)-sn-glycero-3-phospho-N,N-dimethylethanolamine + S-adenosyl-L-homocysteine + H(+) [RHEA:70767]
